A KEGG organism pathway
Organism: Oceanidesulfovibrio marinus (Prokaryotes > Bacteria > Thermodesulfobacteriota > Oceanidesulfovibrio)
Projected from a reference pathway through KEGG orthologs, so not all of it need apply to this organism.

[Reactions]
Hexadecanoic acid <=> Palmitoyl-CoA. ATP + Hexadecanoic acid + CoA <=> AMP + Palmitoyl-CoA + Diphosphate (R01280, EC 6.2.1.3). Catalysed by long-chain-fatty-acid---CoA ligase: E8L03_02525, E8L03_10420, E8L03_20510.
Primary alcohol <=> Aldehyde. Primary alcohol + NAD+ <=> Aldehyde + NADH + H+ (R00623, EC 1.1.1.1). Catalysed by alcohol dehydrogenase: E8L03_11985; S-(hydroxymethyl)glutathione dehydrogenase / alcohol dehydrogenase: E8L03_01225; alcohol dehydrogenase: E8L03_12000.
Aldehyde <=> Fatty acid. Aldehyde + NAD+ + H2O <=> Fatty acid + NADH + H+ (R00631, EC 1.2.1.3). Catalysed by aldehyde dehydrogenase (NAD+): E8L03_11520.

Name of this pathway: Fatty acid degradation - Oceanidesulfovibrio marinus
KEGG pathway dms00071
Class: Metabolism > Lipid metabolism

[Modules complete in this genome]
beta-Oxidation, acyl-CoA synthesis (M00086)
